Carbohydrate-active enzymes of one genome, by CAZy family (locus or protein name [GenBank protein]).
Glycoside Hydrolases (GH) in 7 proteins; GlycosylTransferases (GT) in 34 proteins; Polysaccharide Lyases (PL) in 1 proteins; Carbohydrate Esterases (CE) in 9 proteins; Carbohydrate-Binding Modules (CBM) in 11 proteins

GH23 (3): ACKE5C_09575 [XLM87521.1]; ACKE5C_04260 [XLM86567.1]; ACKE5C_05785 [XLM86824.1]
GH171 (1): ACKE5C_14385 [XLM85066.1]
GHnc (2): ACKE5C_17380 [XLM85616.1]; ACKE5C_10350 [XLM84336.1]
GT2 (8): ACKE5C_08500 [XLM87323.1]; ACKE5C_12985 [XLM84829.1]; ACKE5C_08505 [XLM87324.1]; ACKE5C_10905 [XLM84444.1]; ACKE5C_04200 (fragment) [XLM86555.1]; ACKE5C_09865 [XLM84249.1]; ACKE5C_05930 [XLM86852.1]; ACKE5C_02250 [XLM86240.1]
GT4 (13): ACKE5C_17360 [XLM85612.1]; ACKE5C_15405 [XLM85258.1]; ACKE5C_17355 [XLM85611.1]; ACKE5C_17385 [XLM85617.1]; ACKE5C_09870 [XLM84250.1]; ACKE5C_08330 [XLM87292.1]; ACKE5C_09860 [XLM84248.1]; ACKE5C_10360 [XLM84338.1]; ACKE5C_17520 [XLM85644.1]; ACKE5C_17375 [XLM85615.1]; ACKE5C_06785 (BshA) [XLM87009.1]; ACKE5C_10365 [XLM84339.1]; ACKE5C_15380 [XLM85253.1]
GT4+GT4 (1): ACKE5C_08510 [XLM87325.1]
GT26 (1): ACKE5C_17440 [XLM85628.1]
GT28 (3): ACKE5C_12285 (MurG) [XLM84704.1]; ACKE5C_07890 [XLM87210.1]; ACKE5C_10655 [XLM84397.1]
GT51 (3): ACKE5C_05155 [XLM86716.1]; ACKE5C_18055 [XLM85744.1]; ACKE5C_04740 [XLM86660.1]
GT119 (3): ACKE5C_12290 (SpovE) [XLM87666.1]; ACKE5C_00955 (FtsW) [XLM86046.1]; ACKE5C_14890 (RodA) [XLM85161.1]
GT121 (1): ACKE5C_15400 [XLM85257.1]
GTnc (1): ACKE5C_15425 [XLM85262.1]
PLnc (1): ACKE5C_18155 (fragment) [XLM87729.1]
CE4 (7): ACKE5C_07695 (PdaA) [XLM87176.1]; ACKE5C_14110 [XLM85026.1]; ACKE5C_01355 (PdaB) [XLM86114.1]; ACKE5C_05705 [XLM86812.1]; ACKE5C_11490 [XLM84554.1]; ACKE5C_13375 [XLM84899.1]; ACKE5C_18235 [XLM85777.1]
CE9 (1): ACKE5C_06235 (NagA) [XLM86909.1]
CE14 (1): ACKE5C_06780 (Bshb1) [XLM87008.1]
CBM48 (1): ACKE5C_08775 (fragment) [XLM87373.1]
CBM50 (7): ACKE5C_14800 [XLM85143.1]; ACKE5C_09460 [XLM87499.1]; ACKE5C_14255 [XLM85045.1]; ACKE5C_18795 [XLM85865.1]; ACKE5C_09410 [XLM87489.1]; ACKE5C_19095 [XLM87835.1]; ACKE5C_15070 [XLM85196.1]
CBM50+CBM50 (2): ACKE5C_14115 [XLM85027.1]; ACKE5C_14045 [XLM85016.1]
CBM50+CBM50+GH18 (1): ACKE5C_08300 (fragment) [XLM87286.1]

The entry described above is Aneurinibacillus thermoaerophilus AFn2.